Pathway: Lipoic acid metabolism - Ampullimonas aquatilis
KEGG pathway aaqa00785
Organism: Ampullimonas aquatilis (Prokaryotes > Bacteria > Betaproteobacteria > Ampullimonas)
Derived from the reference map by orthology, which does not show that the pathway is active here.
Only part of this genome's gene assignments is listed here.
Class: Metabolism > Metabolism of cofactors and vitamins

Lipoic acid biosynthesis, plants and bacteria, octanoyl-ACP => dihydrolipoyl-E2/H (module M00881, complete in this genome)
1. Octanoyl-[acp] => [Lipoyl-carrier protein E2]-N6-octanoyl-L-lysine. Reaction R12427.
2. [Lipoyl-carrier protein E2]-N6-octanoyl-L-lysine => Enzyme N6-(dihydrolipoyl)lysine. [Lipoyl-carrier protein E2]-N6-octanoyl-L-lysine + [Fe-S] cluster scaffold protein carrying a [4Fe-4S]2+ cluster + 2 S-Adenosyl-L-methionine + 2 Reduced [2Fe-2S] ferredoxin + 8 H+ <=> Enzyme N6-(dihydrolipoyl)lysine + [Fe-S] cluster scaffold protein + 2 Hydrogen sulfide + 4 Fe2+ + 2 L-Methionine + 2 5'-Deoxyadenosine + 2 Oxidized [2Fe-2S] ferredoxin (R12423, EC 2.8.1.8). Catalysed by lipoyl synthase: lipA (ACMYR3_01210).
3. From the substrate of step 1: Octanoyl-[acp] => [Glycine cleavage system H]-N6-octanoyl-L-lysine. Reaction R12428.
4. [Glycine cleavage system H]-N6-octanoyl-L-lysine => Dihydrolipoylprotein. [Glycine cleavage system H]-N6-octanoyl-L-lysine + [Fe-S] cluster scaffold protein carrying a [4Fe-4S]2+ cluster + 2 S-Adenosyl-L-methionine + 2 Reduced [2Fe-2S] ferredoxin + 8 H+ <=> Dihydrolipoylprotein + [Fe-S] cluster scaffold protein + 2 Hydrogen sulfide + 4 Fe2+ + 2 L-Methionine + 2 5'-Deoxyadenosine + 2 Oxidized [2Fe-2S] ferredoxin (R12424, EC 2.8.1.8). Catalysed by lipoyl synthase: lipA.

Further reactions
Pyruvate + Thiamin diphosphate => 2-(alpha-Hydroxyethyl)thiamine diphosphate. Pyruvate + Thiamin diphosphate <=> 2-(alpha-Hydroxyethyl)thiamine diphosphate + CO2 (R00014, EC 1.2.4.1). Catalysed by pyruvate dehydrogenase E1 component: aceE (ACMYR3_05440).
2-(alpha-Hydroxyethyl)thiamine diphosphate + Enzyme N6-(lipoyl)lysine <=> [Dihydrolipoyllysine-residue acetyltransferase] S-acetyldihydrolipoyllysine + Thiamin diphosphate (R03270, EC 1.2.4.1). Catalysed by pyruvate dehydrogenase E1 component: aceE.
Enzyme N6-(dihydrolipoyl)lysine <=> Enzyme N6-(lipoyl)lysine. Enzyme N6-(dihydrolipoyl)lysine + NAD+ <=> Enzyme N6-(lipoyl)lysine + NADH + H+ (R07618, EC 1.8.1.4). Catalysed by dihydrolipoyl dehydrogenase: lpdA (ACMYR3_05450).
Dihydrolipoylprotein <=> Lipoylprotein. Dihydrolipoylprotein + NAD+ <=> Lipoylprotein + NADH + H+ (R03815, EC 1.8.1.4). Catalysed by dihydrolipoyl dehydrogenase: lpdA.
[Dihydrolipoyllysine-residue succinyltransferase] S-glutaryldihydrolipoyllysine => Enzyme N6-(dihydrolipoyl)lysine + Glutaryl-CoA. Glutaryl-CoA + Enzyme N6-(dihydrolipoyl)lysine <=> CoA + [Dihydrolipoyllysine-residue succinyltransferase] S-glutaryldihydrolipoyllysine (R02571, EC 2.3.1.61). Catalysed by 2-oxoglutarate dehydrogenase E2 component (dihydrolipoamide succinyltransferase): odhB (ACMYR3_11810).
[Dihydrolipoyllysine-residue succinyltransferase] S-succinyldihydrolipoyllysine => Succinyl-CoA + Enzyme N6-(dihydrolipoyl)lysine. Succinyl-CoA + Enzyme N6-(dihydrolipoyl)lysine <=> CoA + [Dihydrolipoyllysine-residue succinyltransferase] S-succinyldihydrolipoyllysine (R02570, EC 2.3.1.61). Catalysed by 2-oxoglutarate dehydrogenase E2 component (dihydrolipoamide succinyltransferase): odhB.

Modules complete in this genome
Lipoic acid biosynthesis, plants and bacteria, octanoyl-ACP => dihydrolipoyl-E2/H (M00881)
